Cysteine and methionine metabolism - Pyrobaculum oguniense
KEGG pathway pog00270
Organism: Pyrobaculum oguniense (Prokaryotes > Archaea > Thermoproteota > Pyrobaculum)
Genes are placed on KEGG's reference pathway by orthology. The organism may not use every step.
Class: Metabolism > Amino acid metabolism

Methionine biosynthesis, aspartate => homoserine => methionine (module M00017, partly present)
1) L-Aspartate => 4-Phospho-L-aspartate. ATP + L-Aspartate <=> ADP + 4-Phospho-L-aspartate (R00480, EC 2.7.2.4). Catalysed by aspartate kinase: Pogu_1395.
2) 4-Phospho-L-aspartate => L-Aspartate 4-semialdehyde. L-Aspartate 4-semialdehyde + Orthophosphate + NADP+ <=> 4-Phospho-L-aspartate + NADPH + H+ (R02291, EC 1.2.1.11). Catalysed by aspartate-semialdehyde dehydrogenase: Pogu_1396.
3) L-Aspartate 4-semialdehyde <=> L-Homoserine. L-Homoserine + NAD+ <=> L-Aspartate 4-semialdehyde + NADH + H+ (R01773, EC 1.1.1.3). Catalysed by homoserine dehydrogenase: Pogu_1405. Alternatively: L-Homoserine + NADP+ <=> L-Aspartate 4-semialdehyde + NADPH + H+ (R01775, EC 1.1.1.3). Catalysed by homoserine dehydrogenase: Pogu_1405.
4) L-Homoserine <=> O-Succinyl-L-homoserine. Reaction R01777. No gene is listed for this step.
5) O-Succinyl-L-homoserine => L-Cystathionine. O-Succinyl-L-homoserine + L-Cysteine <=> L-Cystathionine + Succinate (R03260, EC 2.5.1.48). Catalysed by cystathionine gamma-synthase: Pogu_0721.
6) From the product of step 3: L-Homoserine => O-Phospho-L-homoserine. ATP + L-Homoserine <=> ADP + O-Phospho-L-homoserine (R01771, EC 2.7.1.39). Catalysed by homoserine kinase: Pogu_1199.
7) O-Phospho-L-homoserine => L-Cystathionine. Reaction R13363. No gene is listed for this step.
8) L-Cystathionine => L-Homocysteine. Reaction R01286. No gene is listed for this step.
9) L-Homocysteine => L-Methionine. 5-Methyltetrahydropteroyltri-L-glutamate + L-Homocysteine <=> Tetrahydropteroyltri-L-glutamate + L-Methionine (R04405, EC 2.1.1.14). Catalysed by 5-methyltetrahydropteroyltriglutamate--homocysteine methyltransferase: Pogu_1206.

Methionine degradation (module M00035, partly present)
1) L-Methionine => S-Adenosyl-L-methionine. Orthophosphate + Diphosphate + S-Adenosyl-L-methionine <=> ATP + L-Methionine + H2O (R00177, EC 2.5.1.6). Catalysed by S-adenosylmethionine synthetase: Pogu_2532.
2) S-Adenosyl-L-methionine => S-Adenosyl-L-homocysteine. S-Adenosyl-L-methionine + DNA cytosine <=> S-Adenosyl-L-homocysteine + 5-Methylcytosine in DNA (R04858, EC 2.1.1.37). Catalysed by DNA (cytosine-5)-methyltransferase 1: Pogu_0291, Pogu_0508.
3) S-Adenosyl-L-homocysteine => L-Homocysteine. S-Adenosyl-L-homocysteine + H2O <=> Adenosine + L-Homocysteine (R00192, EC 3.13.2.1). Catalysed by adenosylhomocysteinase: Pogu_0459.
4) L-Serine + L-Homocysteine => L-Cystathionine. Reaction R01290. No gene is listed for this step.

Further reactions
  S-Adenosyl-L-methionine => S-Adenosylmethioninamine. S-Adenosyl-L-methionine + H+ <=> S-Adenosylmethioninamine + CO2 (R00178, EC 4.1.1.50). Catalysed by S-adenosylmethionine decarboxylase: Pogu_1596, Pogu_1736.
  S-Adenosylmethioninamine => 5'-Methylthioadenosine. S-Adenosylmethioninamine + Putrescine <=> 5'-Methylthioadenosine + Spermidine (R01920, EC 2.5.1.16). Catalysed by spermidine synthase: Pogu_2171.
  5'-Methylthioadenosine => S-Methyl-5-thio-D-ribose 1-phosphate. 5'-Methylthioadenosine + Orthophosphate <=> Adenine + S-Methyl-5-thio-D-ribose 1-phosphate (R01402, EC 2.4.2.28). Catalysed by 5'-methylthioadenosine phosphorylase: Pogu_0380, Pogu_1746.
  S-Methyl-5-thio-D-ribose 1-phosphate <=> S-Methyl-5-thio-D-ribulose 1-phosphate (R04420, EC 5.3.1.23). Catalysed by methylthioribose-1-phosphate isomerase: Pogu_2484.
  O-Acetyl-L-homoserine => L-Homocysteine. O-Acetyl-L-homoserine + Thiosulfate + Thioredoxin + H+ <=> L-Homocysteine + Sulfite + Thioredoxin disulfide + Acetate (R02026). Catalysed by cystathionine gamma-synthase: Pogu_0721.
  O-Acetyl-L-homoserine => L-Cystathionine. O-Acetyl-L-homoserine + L-Cysteine <=> L-Cystathionine + Acetate (R03217, EC 2.5.1.48). Catalysed by cystathionine gamma-synthase: Pogu_0721.
  O-Succinyl-L-homoserine => 2-Oxobutanoate. O-Succinyl-L-homoserine + H2O <=> 2-Oxobutanoate + Succinate + Ammonia (R00999, EC 2.5.1.48). Catalysed by cystathionine gamma-synthase: Pogu_0721.
  2-Oxobutanoate <=> (S)-2-Aminobutanoate. (S)-2-Aminobutanoate + 2-Oxoglutarate <=> 2-Oxobutanoate + L-Glutamate (R10991, EC 2.6.1.42). Catalysed by branched-chain amino acid aminotransferase: Pogu_0413.
  O-Succinyl-L-homoserine => L-Homocysteine. O-Succinyl-L-homoserine + Hydrogen sulfide <=> L-Homocysteine + Succinate (R01288, EC 2.5.1.48). Catalysed by cystathionine gamma-synthase: Pogu_0721.
  3-Sulfino-L-alanine => 3-Sulfinylpyruvate. 3-Sulfino-L-alanine + 2-Oxoglutarate <=> 3-Sulfinylpyruvate + L-Glutamate (R02619, EC 2.6.1.1). Catalysed by aspartate aminotransferase: Pogu_0084, Pogu_0222.
  Mercaptopyruvate => Pyruvate. Mercaptopyruvate + Thioredoxin <=> Hydrogen sulfide + Pyruvate + Thioredoxin disulfide (R03105, EC 2.8.1.2). Catalysed by thiosulfate/3-mercaptopyruvate sulfurtransferase: Pogu_1448.
  L-Cysteine <=> Mercaptopyruvate. L-Cysteine + 2-Oxoglutarate <=> Mercaptopyruvate + Glutamate (R00896, EC 2.6.1.1). Catalysed by aspartate aminotransferase: Pogu_0084, Pogu_0222.
  L-Cysteate <=> 3-Sulfopyruvate. L-Cysteate + 2-Oxoglutarate <=> 3-Sulfopyruvate + L-Glutamate (R02433, EC 2.6.1.1). Catalysed by aspartate aminotransferase: Pogu_0084, Pogu_0222.
  3-Phosphonooxypyruvate <=> 3-Phospho-D-glycerate. 3-Phospho-D-glycerate + NAD+ <=> 3-Phosphonooxypyruvate + NADH + H+ (R01513, EC 1.1.1.95). Catalysed by D-3-phosphoglycerate dehydrogenase / 2-oxoglutarate reductase: Pogu_0396.
  (2R)-3-Sulfolactate <=> 3-Sulfopyruvate. (2R)-3-Sulfolactate + NAD+ <=> 3-Sulfopyruvate + NADH + H+ (R07136, EC 1.1.1.37). Catalysed by malate dehydrogenase: Pogu_0643.
